One subsystem of Gut microbiome atlas model msp_1150, a genome-scale metabolic model of unclassified Ruminococcaceae (metagenomic species pangenome msp_1150): 16 reactions.
The model file names no subsystems; reactions are grouped by the subsystem or pathway that their identifiers have in BiGG, VMH, KEGG or MetaCyc, so a group may be only a fragment of its pathway.

reaction | equation | compartment | EC | gene rule | PMID
(R)-Mevalonate:NAD+ oxidoreductase (CoA-acetylating) | 2 NAD + CoA + Mevalonic acid <-> 2 NADH + 2 H+ + HMG-CoA | cytosol | 1.1.1.88 | - | -
ATP:(R)-5-phosphomevalonate phosphotransferase | ATP + 5-phosphomevalonate <-> ADP + 5-diphosphomevalonate | cytosol | 2.7.4.2 | - | -
ATP:(R)-5-diphosphomevalonate carboxy-lyase (dehydrating) | ATP + 5-diphosphomevalonate -> ADP + Phosphate + CO2 + Isopentenyldiphosphate | cytosol | 4.1.1.33 | - | -
Isopentenyl-diphosphate delta3-delta2-isomerase | Isopentenyldiphosphate <-> DMAPP | cytosol | 5.3.3.2 | - | -
Dimethylallyl-diphosphate:isopentenyl-diphosphate | Isopentenyldiphosphate + DMAPP -> PPi + Geranyldiphosphate | cytosol | 2.5.1.1, 2.5.1.10, 2.5.1.29 | - | -
Geranyl-diphosphate:isopentenyl-diphosphate geranyltrans-transferase | Isopentenyldiphosphate + Geranyldiphosphate -> PPi + Farnesyldiphosphate | cytosol | 2.5.1.1, 2.5.1.10, 2.5.1.29 | - | -
trans,trans-Farnesyl-diphosphate:isopentenyl-diphosphate | Isopentenyldiphosphate + Farnesyldiphosphate -> PPi + Geranylgeranyl diphosphate | cytosol | 2.5.1.29 | - | -
Hexaprenyl-pyrophosphate-synthase | 3 Isopentenyldiphosphate + Farnesyldiphosphate -> 3 PPi + all-trans-Hexaprenyl diphosphate | cytosol | 2.5.1.83 | - | -
di-trans,poly-cis-Decaprenyl-diphosphate:isopentenyl-diphosphate | 7 Isopentenyldiphosphate + trans,trans,cis-Geranylgeranyl diphosphate -> 7 PPi + Bactoprenyl diphosphate | cytosol | 2.5.1.31 | - | -
CTP: 2-C-Methyl-D-erythritol 4-phosphate cytidylyltransferase | CTP + 2-C-methyl-D-erythritol4-phosphate <-> PPi + 4--cytidine5-diphospho-2-C-methyl-D-erythritol | cytosol | 2.7.7.60 | - | -
ATP: 4-(Cytidine 5'-diphospho)-2-C-methyl-D-erythritol | ATP + 4--cytidine5-diphospho-2-C-methyl-D-erythritol <-> ADP + 2-phospho-4--cytidine5-diphospho-2-C-methyl-D-erythritol | cytosol | 2.7.1.148 | - | -
2-Phospho-4-(cytidine 5'-diphospho)-2-C-methyl-D-erythritol | CMP + 2-C-methyl-D-erythritol2-4-cyclodiphosphate -> 2-phospho-4--cytidine5-diphospho-2-C-methyl-D-erythritol | cytosol | 4.6.1.12 | - | -
1-Deoxy-D-xylulose-5-phosphate isomeroreductase | NADP + 2-C-methyl-D-erythritol4-phosphate <-> NADPH + H+ + 1-deoxy-D-xylulose5-phosphate | cytosol | 1.1.1.267 | - | -
(E)-4-hydroxy-3-methylbut-2-en-1-yl-diphosphate:oxidized ferredoxinoxidoreductase (hydrating) | 2-C-methyl-D-erythritol2-4-cyclodiphosphate + 2 Reducedferredoxin <-> H2O + 1-Hydroxy-2-methyl-2-butenyl 4-diphosphate + 2 Oxidizedferredoxin | cytosol | 1.17.7.1 | - | -
isopentenyl-diphosphate:NAD(P)+ oxidoreductase | NADPH + H+ + 1-Hydroxy-2-methyl-2-butenyl 4-diphosphate -> H2O + NADP + Isopentenyldiphosphate | cytosol | 1.17.1.2 | - | -
1-hydroxy-2-methyl-2-(E)-butenyl 4-diphosphate reductase (dmpp) | NADH + H+ + 1-Hydroxy-2-methyl-2-butenyl 4-diphosphate -> H2O + NAD + DMAPP | cytosol | 1.17.1.2 | - | -

Subsystem: Terpenoid backbone biosynthesis